Organism: Raphanus sativus
Source: PlantRegMap (part 1 of 2)
Method: promoter motif matches that lie in conserved elements or pass the FunTFBS conservation filter

Targets with a functional binding site (FunTFBS) (468):
Rsa1.0_00001.1_g00050.1, Rsa1.0_00004.1_g00003.1, Rsa1.0_00006.1_g00055.1, Rsa1.0_00006.1_g00066.1, Rsa1.0_00008.1_g00023.1, Rsa1.0_00008.1_g00024.1, Rsa1.0_00008.1_g00069.1, Rsa1.0_00009.1_g00021.1, Rsa1.0_00012.1_g00035.1, Rsa1.0_00013.1_g00031.1, Rsa1.0_00015.1_g00023.1, Rsa1.0_00016.1_g00038.1, Rsa1.0_00016.1_g00063.1, Rsa1.0_00017.1_g00023.1, Rsa1.0_00017.1_g00136.1, Rsa1.0_00019.1_g00034.1, Rsa1.0_00019.1_g00048.1, Rsa1.0_00019.1_g00067.1, Rsa1.0_00020.1_g00011.1, Rsa1.0_00024.1_g00010.1, Rsa1.0_00024.1_g00013.1, Rsa1.0_00024.1_g00021.1, Rsa1.0_00024.1_g00022.1, Rsa1.0_00025.1_g00046.1, Rsa1.0_00026.1_g00024.1,
Rsa1.0_00027.1_g00058.1, Rsa1.0_00030.1_g00020.1, Rsa1.0_00031.1_g00029.1, Rsa1.0_00032.1_g00006.1, Rsa1.0_00033.1_g00034.1, Rsa1.0_00035.1_g00027.1, Rsa1.0_00036.1_g00001.1, Rsa1.0_00037.1_g00011.1, Rsa1.0_00037.1_g00015.1, Rsa1.0_00043.1_g00004.1, Rsa1.0_00043.1_g00005.1, Rsa1.0_00043.1_g00034.1, Rsa1.0_00046.1_g00006.1, Rsa1.0_00050.1_g00011.1, Rsa1.0_00055.1_g00012.1, Rsa1.0_00055.1_g00065.1, Rsa1.0_00056.1_g00001.1, Rsa1.0_00056.1_g00009.1, Rsa1.0_00056.1_g00014.1, Rsa1.0_00056.1_g00022.1, Rsa1.0_00056.1_g00023.1, Rsa1.0_00056.1_g00066.1, Rsa1.0_00056.1_g00069.1, Rsa1.0_00063.1_g00024.1, Rsa1.0_00064.1_g00025.1,
Rsa1.0_00064.1_g00035.1, Rsa1.0_00065.1_g00001.1, Rsa1.0_00065.1_g00033.1, Rsa1.0_00065.1_g00034.1, Rsa1.0_00066.1_g00035.1, Rsa1.0_00067.1_g00052.1, Rsa1.0_00069.1_g00006.1, Rsa1.0_00069.1_g00028.1, Rsa1.0_00069.1_g00037.1, Rsa1.0_00069.1_g00038.1, Rsa1.0_00070.1_g00021.1, Rsa1.0_00073.1_g00010.1, Rsa1.0_00075.1_g00022.1, Rsa1.0_00084.1_g00006.1, Rsa1.0_00085.1_g00022.1, Rsa1.0_00087.1_g00019.1, Rsa1.0_00097.1_g00013.1, Rsa1.0_00098.1_g00023.1, Rsa1.0_00101.1_g00036.1, Rsa1.0_00104.1_g00036.1, Rsa1.0_00107.1_g00005.1, Rsa1.0_00107.1_g00054.1, Rsa1.0_00110.1_g00018.1, Rsa1.0_00111.1_g00037.1, Rsa1.0_00114.1_g00024.1,
Rsa1.0_00116.1_g00020.1, Rsa1.0_00123.1_g00019.1, Rsa1.0_00127.1_g00012.1, Rsa1.0_00127.1_g00032.1, Rsa1.0_00128.1_g00010.1, Rsa1.0_00128.1_g00011.1, Rsa1.0_00128.1_g00045.1, Rsa1.0_00131.1_g00025.1, Rsa1.0_00146.1_g00025.1, Rsa1.0_00165.1_g00011.1, Rsa1.0_00168.1_g00023.1, Rsa1.0_00178.1_g00009.1, Rsa1.0_00178.1_g00011.1, Rsa1.0_00178.1_g00012.1, Rsa1.0_00179.1_g00062.1, Rsa1.0_00190.1_g00044.1, Rsa1.0_00190.1_g00045.1, Rsa1.0_00192.1_g00036.1, Rsa1.0_00196.1_g00008.1, Rsa1.0_00196.1_g00009.1, Rsa1.0_00198.1_g00027.1, Rsa1.0_00198.1_g00028.1, Rsa1.0_00201.1_g00015.1, Rsa1.0_00214.1_g00008.1, Rsa1.0_00228.1_g00004.1,
Rsa1.0_00229.1_g00009.1, Rsa1.0_00243.1_g00020.1, Rsa1.0_00246.1_g00004.1, Rsa1.0_00250.1_g00025.1, Rsa1.0_00269.1_g00009.1, Rsa1.0_00279.1_g00011.1, Rsa1.0_00280.1_g00005.1, Rsa1.0_00283.1_g00005.1, Rsa1.0_00285.1_g00003.1, Rsa1.0_00288.1_g00020.1, Rsa1.0_00288.1_g00021.1, Rsa1.0_00294.1_g00019.1, Rsa1.0_00294.1_g00023.1, Rsa1.0_00294.1_g00024.1, Rsa1.0_00300.1_g00005.1, Rsa1.0_00300.1_g00006.1, Rsa1.0_00303.1_g00022.1, Rsa1.0_00308.1_g00010.1, Rsa1.0_00327.1_g00021.1, Rsa1.0_00327.1_g00022.1, Rsa1.0_00329.1_g00041.1, Rsa1.0_00329.1_g00042.1, Rsa1.0_00336.1_g00009.1, Rsa1.0_00336.1_g00023.1, Rsa1.0_00339.1_g00006.1,
Rsa1.0_00339.1_g00007.1, Rsa1.0_00339.1_g00008.1, Rsa1.0_00340.1_g00025.1, Rsa1.0_00350.1_g00014.1, Rsa1.0_00351.1_g00025.1, Rsa1.0_00354.1_g00017.1, Rsa1.0_00359.1_g00003.1, Rsa1.0_00363.1_g00002.1, Rsa1.0_00373.1_g00015.1, Rsa1.0_00376.1_g00001.1, Rsa1.0_00376.1_g00017.1, Rsa1.0_00382.1_g00016.1, Rsa1.0_00383.1_g00026.1, Rsa1.0_00383.1_g00034.1, Rsa1.0_00386.1_g00001.1, Rsa1.0_00394.1_g00018.1, Rsa1.0_00403.1_g00003.1, Rsa1.0_00404.1_g00003.1, Rsa1.0_00409.1_g00019.1, Rsa1.0_00413.1_g00021.1, Rsa1.0_00419.1_g00020.1, Rsa1.0_00422.1_g00016.1, Rsa1.0_00435.1_g00001.1, Rsa1.0_00451.1_g00034.1, Rsa1.0_00453.1_g00013.1,
Rsa1.0_00456.1_g00013.1, Rsa1.0_00465.1_g00010.1, Rsa1.0_00466.1_g00006.1, Rsa1.0_00472.1_g00015.1, Rsa1.0_00472.1_g00016.1, Rsa1.0_00472.1_g00020.1, Rsa1.0_00476.1_g00007.1, Rsa1.0_00476.1_g00011.1, Rsa1.0_00496.1_g00003.1, Rsa1.0_00497.1_g00012.1, Rsa1.0_00503.1_g00018.1, Rsa1.0_00505.1_g00014.1, Rsa1.0_00505.1_g00017.1, Rsa1.0_00507.1_g00002.1, Rsa1.0_00514.1_g00001.1, Rsa1.0_00521.1_g00008.1, Rsa1.0_00533.1_g00016.1, Rsa1.0_00538.1_g00008.1, Rsa1.0_00550.1_g00014.1, Rsa1.0_00569.1_g00005.1, Rsa1.0_00572.1_g00011.1, Rsa1.0_00575.1_g00006.1, Rsa1.0_00577.1_g00013.1, Rsa1.0_00578.1_g00008.1, Rsa1.0_00580.1_g00017.1,
Rsa1.0_00589.1_g00018.1, Rsa1.0_00589.1_g00024.1, Rsa1.0_00591.1_g00003.1, Rsa1.0_00592.1_g00012.1, Rsa1.0_00602.1_g00013.1, Rsa1.0_00617.1_g00007.1, Rsa1.0_00620.1_g00014.1, Rsa1.0_00627.1_g00004.1, Rsa1.0_00627.1_g00005.1, Rsa1.0_00629.1_g00011.1, Rsa1.0_00642.1_g00017.1, Rsa1.0_00642.1_g00018.1, Rsa1.0_00649.1_g00011.1, Rsa1.0_00651.1_g00008.1, Rsa1.0_00665.1_g00012.1, Rsa1.0_00670.1_g00007.1, Rsa1.0_00681.1_g00009.1, Rsa1.0_00689.1_g00002.1, Rsa1.0_00689.1_g00009.1, Rsa1.0_00690.1_g00002.1, Rsa1.0_00705.1_g00003.1, Rsa1.0_00711.1_g00013.1, Rsa1.0_00720.1_g00013.1, Rsa1.0_00722.1_g00003.1, Rsa1.0_00734.1_g00010.1,
Rsa1.0_00741.1_g00005.1, Rsa1.0_00741.1_g00011.1, Rsa1.0_00745.1_g00006.1, Rsa1.0_00746.1_g00003.1, Rsa1.0_00749.1_g00001.1, Rsa1.0_00753.1_g00005.1, Rsa1.0_00779.1_g00016.1, Rsa1.0_00784.1_g00010.1, Rsa1.0_00787.1_g00010.1, Rsa1.0_00800.1_g00003.1, Rsa1.0_00802.1_g00007.1, Rsa1.0_00802.1_g00010.1, Rsa1.0_00805.1_g00001.1, Rsa1.0_00805.1_g00017.1, Rsa1.0_00825.1_g00004.1, Rsa1.0_00825.1_g00005.1, Rsa1.0_00825.1_g00011.1, Rsa1.0_00826.1_g00008.1, Rsa1.0_00827.1_g00010.1, Rsa1.0_00832.1_g00005.1, Rsa1.0_00833.1_g00001.1, Rsa1.0_00838.1_g00008.1, Rsa1.0_00847.1_g00001.1, Rsa1.0_00876.1_g00004.1, Rsa1.0_00877.1_g00004.1,
Rsa1.0_00896.1_g00003.1, Rsa1.0_00911.1_g00006.1, Rsa1.0_00913.1_g00001.1, Rsa1.0_00915.1_g00022.1, Rsa1.0_00923.1_g00008.1, Rsa1.0_00944.1_g00001.1, Rsa1.0_00950.1_g00001.1, Rsa1.0_01001.1_g00008.1, Rsa1.0_01016.1_g00009.1, Rsa1.0_01023.1_g00001.1, Rsa1.0_01023.1_g00002.1, Rsa1.0_01023.1_g00003.1, Rsa1.0_01026.1_g00009.1, Rsa1.0_01043.1_g00003.1, Rsa1.0_01043.1_g00004.1, Rsa1.0_01046.1_g00011.1, Rsa1.0_01081.1_g00024.1, Rsa1.0_01096.1_g00004.1, Rsa1.0_01113.1_g00006.1, Rsa1.0_01121.1_g00008.1, Rsa1.0_01138.1_g00001.1, Rsa1.0_01143.1_g00007.1, Rsa1.0_01149.1_g00002.1, Rsa1.0_01149.1_g00013.1, Rsa1.0_01155.1_g00011.1,
Rsa1.0_01190.1_g00015.1, Rsa1.0_01194.1_g00006.1, Rsa1.0_01213.1_g00005.1, Rsa1.0_01218.1_g00003.1, Rsa1.0_01227.1_g00004.1, Rsa1.0_01238.1_g00005.1, Rsa1.0_01295.1_g00006.1, Rsa1.0_01331.1_g00003.1, Rsa1.0_01354.1_g00007.1, Rsa1.0_01360.1_g00011.1, Rsa1.0_01402.1_g00007.1, Rsa1.0_01424.1_g00001.1, Rsa1.0_01452.1_g00010.1, Rsa1.0_01491.1_g00005.1, Rsa1.0_01493.1_g00008.1, Rsa1.0_01495.1_g00006.1, Rsa1.0_01495.1_g00007.1, Rsa1.0_01506.1_g00004.1, Rsa1.0_01506.1_g00005.1, Rsa1.0_01527.1_g00003.1, Rsa1.0_01527.1_g00006.1, Rsa1.0_01536.1_g00006.1, Rsa1.0_01536.1_g00013.1, Rsa1.0_01544.1_g00010.1, Rsa1.0_01572.1_g00006.1,
Rsa1.0_01591.1_g00011.1, Rsa1.0_01600.1_g00003.1, Rsa1.0_01608.1_g00002.1, Rsa1.0_01639.1_g00004.1, Rsa1.0_01648.1_g00002.1, Rsa1.0_01648.1_g00005.1, Rsa1.0_01651.1_g00001.1, Rsa1.0_01656.1_g00003.1, Rsa1.0_01662.1_g00007.1, Rsa1.0_01666.1_g00006.1, Rsa1.0_01671.1_g00003.1, Rsa1.0_01674.1_g00017.1, Rsa1.0_01701.1_g00009.1, Rsa1.0_01722.1_g00006.1, Rsa1.0_01778.1_g00009.1, Rsa1.0_01846.1_g00007.1, Rsa1.0_01853.1_g00003.1, Rsa1.0_01873.1_g00001.1, Rsa1.0_01896.1_g00001.1, Rsa1.0_01917.1_g00001.1, Rsa1.0_01923.1_g00003.1, Rsa1.0_01925.1_g00003.1, Rsa1.0_01931.1_g00004.1, Rsa1.0_01939.1_g00001.1, Rsa1.0_01943.1_g00003.1,
Rsa1.0_01945.1_g00003.1, Rsa1.0_01949.1_g00001.1, Rsa1.0_01958.1_g00019.1, Rsa1.0_01959.1_g00004.1, Rsa1.0_01966.1_g00005.1, Rsa1.0_01997.1_g00013.1, Rsa1.0_02008.1_g00007.1, Rsa1.0_02028.1_g00007.1, Rsa1.0_02036.1_g00003.1, Rsa1.0_02043.1_g00006.1, Rsa1.0_02043.1_g00010.1, Rsa1.0_02043.1_g00012.1, Rsa1.0_02068.1_g00009.1, Rsa1.0_02085.1_g00001.1, Rsa1.0_02120.1_g00003.1, Rsa1.0_02144.1_g00004.1, Rsa1.0_02195.1_g00003.1, Rsa1.0_02199.1_g00004.1, Rsa1.0_02220.1_g00003.1, Rsa1.0_02244.1_g00004.1, Rsa1.0_02253.1_g00001.1, Rsa1.0_02263.1_g00003.1, Rsa1.0_02281.1_g00012.1, Rsa1.0_02291.1_g00003.1, Rsa1.0_02296.1_g00001.1,
Rsa1.0_02302.1_g00002.1, Rsa1.0_02327.1_g00003.1, Rsa1.0_02333.1_g00001.1, Rsa1.0_02333.1_g00003.1, Rsa1.0_02365.1_g00002.1, Rsa1.0_02407.1_g00004.1, Rsa1.0_02428.1_g00002.1, Rsa1.0_02464.1_g00001.1, Rsa1.0_02464.1_g00002.1, Rsa1.0_02470.1_g00001.1, Rsa1.0_02477.1_g00003.1, Rsa1.0_02492.1_g00003.1, Rsa1.0_02495.1_g00001.1, Rsa1.0_02499.1_g00008.1, Rsa1.0_02499.1_g00009.1, Rsa1.0_02505.1_g00010.1, Rsa1.0_02527.1_g00002.1, Rsa1.0_02544.1_g00001.1, Rsa1.0_02581.1_g00007.1, Rsa1.0_02592.1_g00001.1, Rsa1.0_02596.1_g00004.1, Rsa1.0_02601.1_g00001.1, Rsa1.0_02647.1_g00002.1, Rsa1.0_02671.1_g00001.1, Rsa1.0_02727.1_g00001.1,
Rsa1.0_02772.1_g00001.1, Rsa1.0_02806.1_g00002.1, Rsa1.0_02834.1_g00004.1, Rsa1.0_02840.1_g00003.1, Rsa1.0_02843.1_g00003.1, Rsa1.0_02872.1_g00004.1, Rsa1.0_02916.1_g00003.1, Rsa1.0_02922.1_g00001.1, Rsa1.0_02922.1_g00006.1, Rsa1.0_02923.1_g00005.1, Rsa1.0_02923.1_g00006.1, Rsa1.0_02931.1_g00004.1, Rsa1.0_02939.1_g00005.1, Rsa1.0_02944.1_g00002.1, Rsa1.0_03005.1_g00001.1, Rsa1.0_03034.1_g00002.1, Rsa1.0_03034.1_g00005.1, Rsa1.0_03034.1_g00006.1, Rsa1.0_03044.1_g00001.1, Rsa1.0_03105.1_g00002.1, Rsa1.0_03113.1_g00003.1, Rsa1.0_03114.1_g00004.1, Rsa1.0_03181.1_g00001.1, Rsa1.0_03247.1_g00003.1, Rsa1.0_03255.1_g00002.1,
Rsa1.0_03277.1_g00001.1, Rsa1.0_03292.1_g00002.1, Rsa1.0_03304.1_g00004.1, Rsa1.0_03315.1_g00004.1, Rsa1.0_03354.1_g00003.1, Rsa1.0_03354.1_g00004.1, Rsa1.0_03381.1_g00004.1, Rsa1.0_03381.1_g00005.1, Rsa1.0_03425.1_g00002.1, Rsa1.0_03445.1_g00001.1, Rsa1.0_03460.1_g00001.1, Rsa1.0_03469.1_g00003.1, Rsa1.0_03499.1_g00001.1, Rsa1.0_03502.1_g00003.1, Rsa1.0_03572.1_g00005.1, Rsa1.0_03592.1_g00002.1, Rsa1.0_03627.1_g00001.1, Rsa1.0_03627.1_g00002.1, Rsa1.0_03668.1_g00005.1, Rsa1.0_03701.1_g00001.1, Rsa1.0_03756.1_g00008.1, Rsa1.0_03774.1_g00004.1, Rsa1.0_03774.1_g00005.1, Rsa1.0_03794.1_g00002.1, Rsa1.0_03828.1_g00003.1,
Rsa1.0_03830.1_g00001.1, Rsa1.0_03862.1_g00006.1, Rsa1.0_03892.1_g00001.1, Rsa1.0_03892.1_g00002.1, Rsa1.0_03912.1_g00001.1, Rsa1.0_03912.1_g00002.1, Rsa1.0_04007.1_g00002.1, Rsa1.0_04045.1_g00003.1, Rsa1.0_04079.1_g00001.1, Rsa1.0_04081.1_g00003.1, Rsa1.0_04159.1_g00002.1, Rsa1.0_04222.1_g00003.1, Rsa1.0_04226.1_g00003.1, Rsa1.0_04238.1_g00001.1, Rsa1.0_04242.1_g00001.1, Rsa1.0_04242.1_g00002.1, Rsa1.0_04279.1_g00001.1, Rsa1.0_04293.1_g00002.1, Rsa1.0_04358.1_g00002.1, Rsa1.0_04394.1_g00004.1, Rsa1.0_04452.1_g00002.1, Rsa1.0_04503.1_g00002.1, Rsa1.0_04526.1_g00003.1, Rsa1.0_04532.1_g00001.1, Rsa1.0_04560.1_g00002.1,
Rsa1.0_04576.1_g00003.1, Rsa1.0_04583.1_g00003.1, Rsa1.0_04593.1_g00002.1, Rsa1.0_04599.1_g00003.1, Rsa1.0_04652.1_g00004.1, Rsa1.0_04662.1_g00004.1, Rsa1.0_04686.1_g00002.1, Rsa1.0_04764.1_g00003.1, Rsa1.0_04786.1_g00002.1, Rsa1.0_04819.1_g00001.1, Rsa1.0_04859.1_g00001.1, Rsa1.0_04925.1_g00003.1, Rsa1.0_04973.1_g00003.1, Rsa1.0_05047.1_g00003.1, Rsa1.0_05070.1_g00001.1, Rsa1.0_05076.1_g00007.1, Rsa1.0_05082.1_g00002.1, Rsa1.0_05233.1_g00002.1, Rsa1.0_05271.1_g00002.1, Rsa1.0_05274.1_g00004.1, Rsa1.0_05342.1_g00001.1, Rsa1.0_05373.1_g00003.1, Rsa1.0_05387.1_g00003.1, Rsa1.0_05418.1_g00001.1, Rsa1.0_05433.1_g00003.1,
Rsa1.0_05501.1_g00002.1, Rsa1.0_05605.1_g00004.1, Rsa1.0_05608.1_g00001.1, Rsa1.0_05611.1_g00001.1, Rsa1.0_05653.1_g00001.1, Rsa1.0_05661.1_g00002.1, Rsa1.0_05676.1_g00002.1, Rsa1.0_05748.1_g00001.1, Rsa1.0_05755.1_g00004.1, Rsa1.0_05974.1_g00002.1, Rsa1.0_05985.1_g00002.1, Rsa1.0_06034.1_g00001.1, Rsa1.0_06271.1_g00001.1, Rsa1.0_06393.1_g00001.1, Rsa1.0_06608.1_g00002.1, Rsa1.0_06651.1_g00002.1, Rsa1.0_06784.1_g00001.1, Rsa1.0_07996.1_g00002.1

Targets with a motif in a conserved element (1367):
Rsa1.0_00001.1_g00067.1, Rsa1.0_00002.1_g00012.1, Rsa1.0_00002.1_g00069.1, Rsa1.0_00002.1_g00100.1, Rsa1.0_00005.1_g00005.1, Rsa1.0_00005.1_g00015.1, Rsa1.0_00005.1_g00022.1, Rsa1.0_00005.1_g00023.1, Rsa1.0_00006.1_g00043.1, Rsa1.0_00006.1_g00054.1, Rsa1.0_00006.1_g00062.1, Rsa1.0_00007.1_g00010.1, Rsa1.0_00007.1_g00029.1, Rsa1.0_00008.1_g00033.1, Rsa1.0_00008.1_g00059.1, Rsa1.0_00008.1_g00077.1, Rsa1.0_00009.1_g00015.1, Rsa1.0_00009.1_g00016.1, Rsa1.0_00009.1_g00020.1, Rsa1.0_00009.1_g00046.1, Rsa1.0_00010.1_g00002.1, Rsa1.0_00010.1_g00004.1, Rsa1.0_00010.1_g00034.1, Rsa1.0_00015.1_g00066.1, Rsa1.0_00015.1_g00074.1,
Rsa1.0_00016.1_g00056.1, Rsa1.0_00016.1_g00077.1, Rsa1.0_00016.1_g00089.1, Rsa1.0_00016.1_g00097.1, Rsa1.0_00017.1_g00004.1, Rsa1.0_00017.1_g00019.1, Rsa1.0_00017.1_g00036.1, Rsa1.0_00017.1_g00116.1, Rsa1.0_00018.1_g00034.1, Rsa1.0_00018.1_g00069.1, Rsa1.0_00019.1_g00009.1, Rsa1.0_00019.1_g00014.1, Rsa1.0_00019.1_g00019.1, Rsa1.0_00019.1_g00027.1, Rsa1.0_00019.1_g00056.1, Rsa1.0_00019.1_g00070.1, Rsa1.0_00019.1_g00076.1, Rsa1.0_00020.1_g00021.1, Rsa1.0_00020.1_g00032.1, Rsa1.0_00020.1_g00048.1, Rsa1.0_00024.1_g00011.1, Rsa1.0_00024.1_g00019.1, Rsa1.0_00025.1_g00003.1, Rsa1.0_00025.1_g00004.1, Rsa1.0_00025.1_g00009.1,
Rsa1.0_00025.1_g00024.1, Rsa1.0_00025.1_g00030.1, Rsa1.0_00025.1_g00048.1, Rsa1.0_00026.1_g00011.1, Rsa1.0_00026.1_g00020.1, Rsa1.0_00027.1_g00023.1, Rsa1.0_00027.1_g00029.1, Rsa1.0_00027.1_g00057.1, Rsa1.0_00028.1_g00019.1, Rsa1.0_00029.1_g00011.1, Rsa1.0_00029.1_g00035.1, Rsa1.0_00029.1_g00036.1, Rsa1.0_00030.1_g00013.1, Rsa1.0_00030.1_g00014.1, Rsa1.0_00030.1_g00031.1, Rsa1.0_00030.1_g00034.1, Rsa1.0_00030.1_g00043.1, Rsa1.0_00030.1_g00050.1, Rsa1.0_00030.1_g00055.1, Rsa1.0_00031.1_g00011.1, Rsa1.0_00031.1_g00014.1, Rsa1.0_00031.1_g00019.1, Rsa1.0_00031.1_g00022.1, Rsa1.0_00031.1_g00036.1, Rsa1.0_00031.1_g00041.1,
Rsa1.0_00032.1_g00016.1, Rsa1.0_00033.1_g00008.1, Rsa1.0_00033.1_g00013.1, Rsa1.0_00033.1_g00056.1, Rsa1.0_00034.1_g00011.1, Rsa1.0_00034.1_g00014.1, Rsa1.0_00034.1_g00020.1, Rsa1.0_00035.1_g00002.1, Rsa1.0_00035.1_g00015.1, Rsa1.0_00035.1_g00016.1, Rsa1.0_00035.1_g00031.1, Rsa1.0_00037.1_g00002.1, Rsa1.0_00037.1_g00004.1, Rsa1.0_00037.1_g00020.1, Rsa1.0_00037.1_g00032.1, Rsa1.0_00038.1_g00034.1, Rsa1.0_00039.1_g00036.1, Rsa1.0_00039.1_g00049.1, Rsa1.0_00040.1_g00019.1, Rsa1.0_00040.1_g00020.1, Rsa1.0_00040.1_g00024.1, Rsa1.0_00044.1_g00018.1, Rsa1.0_00044.1_g00034.1, Rsa1.0_00044.1_g00048.1, Rsa1.0_00044.1_g00060.1,
Rsa1.0_00045.1_g00070.1, Rsa1.0_00047.1_g00023.1, Rsa1.0_00047.1_g00024.1, Rsa1.0_00047.1_g00027.1, Rsa1.0_00047.1_g00032.1, Rsa1.0_00047.1_g00035.1, Rsa1.0_00050.1_g00007.1, Rsa1.0_00052.1_g00017.1, Rsa1.0_00052.1_g00025.1, Rsa1.0_00053.1_g00017.1, Rsa1.0_00054.1_g00005.1, Rsa1.0_00055.1_g00006.1, Rsa1.0_00055.1_g00007.1, Rsa1.0_00055.1_g00030.1, Rsa1.0_00055.1_g00067.1, Rsa1.0_00056.1_g00003.1, Rsa1.0_00056.1_g00013.1, Rsa1.0_00058.1_g00019.1, Rsa1.0_00058.1_g00023.1, Rsa1.0_00062.1_g00034.1, Rsa1.0_00062.1_g00041.1, Rsa1.0_00064.1_g00003.1, Rsa1.0_00064.1_g00019.1, Rsa1.0_00065.1_g00002.1, Rsa1.0_00065.1_g00003.1,
Rsa1.0_00065.1_g00011.1, Rsa1.0_00065.1_g00073.1, Rsa1.0_00067.1_g00013.1, Rsa1.0_00067.1_g00017.1, Rsa1.0_00067.1_g00028.1, Rsa1.0_00067.1_g00029.1, Rsa1.0_00068.1_g00013.1, Rsa1.0_00069.1_g00040.1, Rsa1.0_00069.1_g00041.1, Rsa1.0_00071.1_g00003.1, Rsa1.0_00071.1_g00021.1, Rsa1.0_00071.1_g00028.1, Rsa1.0_00071.1_g00047.1, Rsa1.0_00072.1_g00002.1, Rsa1.0_00073.1_g00011.1, Rsa1.0_00073.1_g00014.1, Rsa1.0_00073.1_g00027.1, Rsa1.0_00077.1_g00012.1, Rsa1.0_00078.1_g00008.1, Rsa1.0_00078.1_g00014.1, Rsa1.0_00078.1_g00034.1, Rsa1.0_00078.1_g00035.1, Rsa1.0_00079.1_g00018.1, Rsa1.0_00079.1_g00019.1, Rsa1.0_00080.1_g00001.1,
Rsa1.0_00080.1_g00005.1, Rsa1.0_00080.1_g00009.1, Rsa1.0_00080.1_g00010.1, Rsa1.0_00080.1_g00023.1, Rsa1.0_00081.1_g00026.1, Rsa1.0_00082.1_g00001.1, Rsa1.0_00082.1_g00037.1, Rsa1.0_00083.1_g00033.1, Rsa1.0_00084.1_g00015.1, Rsa1.0_00086.1_g00014.1, Rsa1.0_00087.1_g00004.1, Rsa1.0_00087.1_g00026.1, Rsa1.0_00087.1_g00027.1, Rsa1.0_00087.1_g00028.1, Rsa1.0_00087.1_g00060.1, Rsa1.0_00087.1_g00069.1, Rsa1.0_00087.1_g00093.1, Rsa1.0_00087.1_g00107.1, Rsa1.0_00087.1_g00112.1, Rsa1.0_00088.1_g00026.1, Rsa1.0_00088.1_g00030.1, Rsa1.0_00088.1_g00035.1, Rsa1.0_00089.1_g00032.1, Rsa1.0_00089.1_g00045.1, Rsa1.0_00092.1_g00008.1,
Rsa1.0_00092.1_g00034.1, Rsa1.0_00092.1_g00035.1, Rsa1.0_00092.1_g00068.1, Rsa1.0_00092.1_g00082.1, Rsa1.0_00093.1_g00035.1, Rsa1.0_00093.1_g00041.1, Rsa1.0_00095.1_g00008.1, Rsa1.0_00095.1_g00014.1, Rsa1.0_00096.1_g00014.1, Rsa1.0_00096.1_g00028.1, Rsa1.0_00096.1_g00034.1, Rsa1.0_00096.1_g00035.1, Rsa1.0_00097.1_g00028.1, Rsa1.0_00099.1_g00028.1, Rsa1.0_00100.1_g00017.1, Rsa1.0_00100.1_g00033.1, Rsa1.0_00100.1_g00036.1, Rsa1.0_00100.1_g00037.1, Rsa1.0_00102.1_g00008.1, Rsa1.0_00104.1_g00043.1, Rsa1.0_00104.1_g00044.1, Rsa1.0_00104.1_g00052.1, Rsa1.0_00105.1_g00027.1, Rsa1.0_00107.1_g00004.1, Rsa1.0_00107.1_g00059.1,
Rsa1.0_00107.1_g00060.1, Rsa1.0_00107.1_g00067.1, Rsa1.0_00108.1_g00019.1, Rsa1.0_00108.1_g00052.1, Rsa1.0_00108.1_g00057.1, Rsa1.0_00108.1_g00077.1, Rsa1.0_00108.1_g00078.1, Rsa1.0_00109.1_g00009.1, Rsa1.0_00110.1_g00020.1, Rsa1.0_00111.1_g00019.1, Rsa1.0_00112.1_g00006.1, Rsa1.0_00112.1_g00016.1, Rsa1.0_00112.1_g00017.1, Rsa1.0_00113.1_g00025.1, Rsa1.0_00116.1_g00003.1, Rsa1.0_00116.1_g00025.1, Rsa1.0_00116.1_g00026.1, Rsa1.0_00116.1_g00036.1, Rsa1.0_00117.1_g00001.1, Rsa1.0_00117.1_g00013.1, Rsa1.0_00118.1_g00012.1, Rsa1.0_00119.1_g00004.1, Rsa1.0_00119.1_g00046.1, Rsa1.0_00119.1_g00055.1, Rsa1.0_00121.1_g00019.1,
Rsa1.0_00121.1_g00022.1, Rsa1.0_00121.1_g00023.1, Rsa1.0_00121.1_g00026.1, Rsa1.0_00122.1_g00011.1, Rsa1.0_00123.1_g00057.1, Rsa1.0_00123.1_g00066.1, Rsa1.0_00124.1_g00004.1, Rsa1.0_00127.1_g00033.1, Rsa1.0_00128.1_g00004.1, Rsa1.0_00128.1_g00027.1, Rsa1.0_00128.1_g00029.1, Rsa1.0_00131.1_g00051.1, Rsa1.0_00131.1_g00056.1, Rsa1.0_00131.1_g00057.1, Rsa1.0_00131.1_g00064.1, Rsa1.0_00131.1_g00069.1, Rsa1.0_00134.1_g00001.1, Rsa1.0_00134.1_g00019.1, Rsa1.0_00134.1_g00020.1, Rsa1.0_00134.1_g00038.1, Rsa1.0_00136.1_g00018.1, Rsa1.0_00136.1_g00025.1, Rsa1.0_00137.1_g00017.1, Rsa1.0_00141.1_g00020.1, Rsa1.0_00141.1_g00021.1,
Rsa1.0_00144.1_g00002.1, Rsa1.0_00144.1_g00026.1, Rsa1.0_00145.1_g00007.1, Rsa1.0_00146.1_g00014.1, Rsa1.0_00149.1_g00002.1, Rsa1.0_00149.1_g00031.1, Rsa1.0_00150.1_g00024.1, Rsa1.0_00151.1_g00011.1, Rsa1.0_00152.1_g00021.1, Rsa1.0_00152.1_g00026.1, Rsa1.0_00152.1_g00030.1, Rsa1.0_00152.1_g00031.1, Rsa1.0_00154.1_g00017.1, Rsa1.0_00156.1_g00028.1, Rsa1.0_00157.1_g00023.1, Rsa1.0_00158.1_g00002.1, Rsa1.0_00158.1_g00017.1, Rsa1.0_00159.1_g00015.1, Rsa1.0_00159.1_g00025.1, Rsa1.0_00160.1_g00029.1, Rsa1.0_00161.1_g00022.1, Rsa1.0_00165.1_g00003.1, Rsa1.0_00165.1_g00006.1, Rsa1.0_00165.1_g00007.1, Rsa1.0_00166.1_g00008.1,
Rsa1.0_00168.1_g00007.1, Rsa1.0_00168.1_g00008.1, Rsa1.0_00168.1_g00019.1, Rsa1.0_00169.1_g00020.1, Rsa1.0_00170.1_g00004.1, Rsa1.0_00170.1_g00021.1, Rsa1.0_00171.1_g00018.1, Rsa1.0_00172.1_g00011.1, Rsa1.0_00174.1_g00010.1, Rsa1.0_00176.1_g00001.1, Rsa1.0_00178.1_g00006.1, Rsa1.0_00178.1_g00007.1, Rsa1.0_00178.1_g00008.1, Rsa1.0_00178.1_g00024.1, Rsa1.0_00179.1_g00011.1, Rsa1.0_00179.1_g00026.1, Rsa1.0_00179.1_g00039.1, Rsa1.0_00181.1_g00008.1, Rsa1.0_00188.1_g00001.1, Rsa1.0_00188.1_g00007.1, Rsa1.0_00190.1_g00001.1, Rsa1.0_00190.1_g00022.1, Rsa1.0_00190.1_g00023.1, Rsa1.0_00190.1_g00052.1, Rsa1.0_00191.1_g00006.1,
Rsa1.0_00192.1_g00004.1, Rsa1.0_00193.1_g00006.1, Rsa1.0_00194.1_g00003.1, Rsa1.0_00194.1_g00008.1, Rsa1.0_00195.1_g00011.1, Rsa1.0_00196.1_g00020.1, Rsa1.0_00197.1_g00007.1, Rsa1.0_00197.1_g00017.1, Rsa1.0_00198.1_g00009.1, Rsa1.0_00198.1_g00038.1, Rsa1.0_00198.1_g00039.1, Rsa1.0_00199.1_g00033.1, Rsa1.0_00201.1_g00009.1, Rsa1.0_00201.1_g00036.1, Rsa1.0_00203.1_g00002.1, Rsa1.0_00203.1_g00021.1, Rsa1.0_00204.1_g00013.1, Rsa1.0_00204.1_g00018.1, Rsa1.0_00204.1_g00027.1, Rsa1.0_00204.1_g00028.1, Rsa1.0_00205.1_g00023.1, Rsa1.0_00205.1_g00033.1, Rsa1.0_00207.1_g00010.1, Rsa1.0_00208.1_g00007.1, Rsa1.0_00208.1_g00008.1,
Rsa1.0_00210.1_g00006.1, Rsa1.0_00211.1_g00028.1, Rsa1.0_00212.1_g00005.1, Rsa1.0_00214.1_g00009.1, Rsa1.0_00215.1_g00009.1, Rsa1.0_00216.1_g00005.1, Rsa1.0_00217.1_g00011.1, Rsa1.0_00218.1_g00025.1, Rsa1.0_00220.1_g00016.1, Rsa1.0_00221.1_g00009.1, Rsa1.0_00224.1_g00028.1, Rsa1.0_00226.1_g00009.1, Rsa1.0_00230.1_g00016.1, Rsa1.0_00230.1_g00017.1, Rsa1.0_00231.1_g00007.1, Rsa1.0_00231.1_g00015.1, Rsa1.0_00236.1_g00019.1, Rsa1.0_00237.1_g00001.1, Rsa1.0_00237.1_g00002.1, Rsa1.0_00237.1_g00012.1, Rsa1.0_00237.1_g00040.1, Rsa1.0_00244.1_g00015.1, Rsa1.0_00245.1_g00017.1, Rsa1.0_00246.1_g00020.1, Rsa1.0_00247.1_g00013.1,
Rsa1.0_00247.1_g00017.1, Rsa1.0_00247.1_g00018.1, Rsa1.0_00250.1_g00015.1, Rsa1.0_00253.1_g00015.1, Rsa1.0_00253.1_g00026.1, Rsa1.0_00254.1_g00003.1, Rsa1.0_00258.1_g00007.1, Rsa1.0_00259.1_g00015.1, Rsa1.0_00265.1_g00024.1, Rsa1.0_00269.1_g00015.1, Rsa1.0_00269.1_g00044.1, Rsa1.0_00270.1_g00005.1, Rsa1.0_00271.1_g00021.1, Rsa1.0_00273.1_g00007.1, Rsa1.0_00273.1_g00009.1, Rsa1.0_00273.1_g00047.1, Rsa1.0_00273.1_g00048.1, Rsa1.0_00278.1_g00016.1, Rsa1.0_00278.1_g00029.1, Rsa1.0_00278.1_g00030.1, Rsa1.0_00280.1_g00027.1, Rsa1.0_00282.1_g00019.1, Rsa1.0_00284.1_g00004.1, Rsa1.0_00284.1_g00015.1, Rsa1.0_00284.1_g00020.1,
Rsa1.0_00284.1_g00025.1, Rsa1.0_00284.1_g00027.1, Rsa1.0_00285.1_g00006.1, Rsa1.0_00290.1_g00010.1, Rsa1.0_00291.1_g00012.1, Rsa1.0_00293.1_g00018.1, Rsa1.0_00294.1_g00017.1, Rsa1.0_00301.1_g00056.1, Rsa1.0_00302.1_g00007.1, Rsa1.0_00303.1_g00001.1, Rsa1.0_00303.1_g00006.1, Rsa1.0_00303.1_g00007.1, Rsa1.0_00304.1_g00014.1, Rsa1.0_00305.1_g00004.1, Rsa1.0_00305.1_g00005.1, Rsa1.0_00312.1_g00008.1, Rsa1.0_00313.1_g00003.1, Rsa1.0_00314.1_g00015.1, Rsa1.0_00319.1_g00003.1, Rsa1.0_00320.1_g00006.1, Rsa1.0_00320.1_g00017.1, Rsa1.0_00321.1_g00003.1, Rsa1.0_00321.1_g00013.1, Rsa1.0_00321.1_g00014.1, Rsa1.0_00321.1_g00019.1,
Rsa1.0_00324.1_g00021.1, Rsa1.0_00328.1_g00007.1, Rsa1.0_00329.1_g00007.1, Rsa1.0_00329.1_g00037.1, Rsa1.0_00331.1_g00015.1, Rsa1.0_00332.1_g00001.1, Rsa1.0_00332.1_g00009.1, Rsa1.0_00333.1_g00018.1, Rsa1.0_00335.1_g00023.1, Rsa1.0_00336.1_g00018.1, Rsa1.0_00339.1_g00004.1, Rsa1.0_00341.1_g00011.1, Rsa1.0_00343.1_g00014.1, Rsa1.0_00344.1_g00019.1, Rsa1.0_00345.1_g00003.1, Rsa1.0_00347.1_g00017.1, Rsa1.0_00350.1_g00006.1, Rsa1.0_00350.1_g00011.1, Rsa1.0_00354.1_g00006.1, Rsa1.0_00354.1_g00011.1, Rsa1.0_00354.1_g00027.1, Rsa1.0_00356.1_g00008.1, Rsa1.0_00356.1_g00014.1, Rsa1.0_00357.1_g00011.1, Rsa1.0_00358.1_g00015.1,
Rsa1.0_00359.1_g00007.1, Rsa1.0_00359.1_g00016.1, Rsa1.0_00363.1_g00011.1, Rsa1.0_00374.1_g00022.1, Rsa1.0_00375.1_g00015.1, Rsa1.0_00376.1_g00014.1, Rsa1.0_00376.1_g00016.1, Rsa1.0_00379.1_g00018.1, Rsa1.0_00380.1_g00002.1, Rsa1.0_00383.1_g00005.1, Rsa1.0_00383.1_g00013.1, Rsa1.0_00383.1_g00019.1, Rsa1.0_00383.1_g00036.1, Rsa1.0_00384.1_g00018.1, Rsa1.0_00385.1_g00004.1, Rsa1.0_00386.1_g00022.1, Rsa1.0_00387.1_g00004.1, Rsa1.0_00387.1_g00019.1, Rsa1.0_00390.1_g00011.1, Rsa1.0_00394.1_g00025.1, Rsa1.0_00394.1_g00026.1, Rsa1.0_00396.1_g00007.1, Rsa1.0_00397.1_g00008.1, Rsa1.0_00397.1_g00009.1, Rsa1.0_00401.1_g00003.1

Regulon: Rsa1.0_01707.1_g00001.1 targets
